One subsystem of EMBL GEMs Streptococcus marimammalium DSM 18627, a genome-scale metabolic model of Streptococcus marimammalium DSM 18627: 63 reactions and 53 genes.
The model file names no subsystems; reactions are grouped by the subsystem or pathway that their identifiers have in BiGG, VMH, KEGG or MetaCyc, so a group may be only a fragment of its pathway.

reaction | equation | compartment | EC | gene rule | PMID
4 aminobenzoate extracellular to cytosol | 4-Aminobenzoate [extracellular space] <-> 4-Aminobenzoate [cytosol] | several | - | - | -
N acetyl D mannosamine proton symport | N-Acetyl-D-mannosamine [extracellular space] + H+ [extracellular space] -> N-Acetyl-D-mannosamine [cytosol] + H+ [cytosol] | several | - | - | -
Acetoin transport via ABC system | ATP [cytosol] + H2O [cytosol] + R Acetoin [extracellular space] -> ADP [cytosol] + H+ [cytosol] + Phosphate [cytosol] + R Acetoin [cytosol] | several | - | - | -
L-alanine transport via ABC system | ATP [cytosol] + H2O [cytosol] + L-Alanine [extracellular space] -> ADP [cytosol] + L-Alanine [cytosol] + H+ [cytosol] + Phosphate [cytosol] | several | - | WP_018369427.1 and WP_018369429.1 and WP_018369430.1 and WP_026216714.1 and WP_026216715.1 | -
L aspartate reversible transport via proton symport | L-Aspartate [extracellular space] + H+ [extracellular space] <-> L-Aspartate [cytosol] + H+ [cytosol] | several | - | WP_018370054.1 | -
Calcium efflux  via ABC system | ATP [cytosol] + Calcium [cytosol] + H2O [cytosol] -> ADP [cytosol] + H+ [cytosol] + Phosphate [cytosol] + Calcium [extracellular space] | several | 3.6.3, 3.6.3.8 | WP_018369417.1 | -
Cadmium transport out via ABC system | ATP [cytosol] + Cadmium [cytosol] + H2O [cytosol] -> ADP [cytosol] + H+ [cytosol] + Phosphate [cytosol] + Cadmium [extracellular space] | several | 3.6.3.46 | WP_018369551.1 or WP_018370399.1 | -
Choline transport via ABC system | ATP [cytosol] + H2O [cytosol] + Choline [extracellular space] -> ADP [cytosol] + Choline [cytosol] + H+ [cytosol] + Phosphate [cytosol] | several | - | WP_018369677.1 and WP_018369678.1 | -
COAt | CoA [extracellular space] <-> CoA [cytosol] | several | - | - | -
L-carnitine transport via ABC system | ATP [cytosol] + H2O [cytosol] + L-Carnitine [extracellular space] -> ADP [cytosol] + L-Carnitine [cytosol] + H+ [cytosol] + Phosphate [cytosol] | several | - | WP_018369677.1 and WP_018369678.1 | -
L cystine transport via ABC system | ATP [cytosol] + H2O [cytosol] + L-Cystathionine [extracellular space] -> ADP [cytosol] + L-Cystathionine [cytosol] + H+ [cytosol] + Phosphate [cytosol] | several | - | - | -
Dodecanoate transport via proton symport | Dodecanoate (n-C12:0) [periplasm] + H+ [periplasm] -> Dodecanoate (n-C12:0) [cytosol] + H+ [cytosol] | several | - | - | -
Dipeptide transport via ABC system  cgly | ATP [cytosol] + H2O [cytosol] + Cys-Gly [extracellular space] -> ADP [cytosol] + Cys-Gly [cytosol] + H+ [cytosol] + Phosphate [cytosol] | several | - | WP_018370235.1 and WP_018370236.1 and WP_018370237.1 and WP_018370238.1 | -
Iron (II) transport via ABC system | ATP [cytosol] + H2O [cytosol] + Fe2+ [extracellular space] -> ADP [cytosol] + Fe2+ [cytosol] + H+ [cytosol] + Phosphate [cytosol] | several | - | WP_018370437.1 | -
Iron (III) transport via ABC system | ATP [cytosol] + H2O [cytosol] + Fe3+ [extracellular space] -> ADP [cytosol] + Fe3+ [cytosol] + H+ [cytosol] + Phosphate [cytosol] | several | 3.6.3.30 | - | -
Folate transport via proton simport | H+ [extracellular space] + Folate [extracellular space] <-> H+ [cytosol] + Folate [cytosol] | several | - | - | -
Formate transport in via proton symport | Formate [extracellular space] + H+ [extracellular space] -> Formate [cytosol] + H+ [cytosol] | several | - | WP_018369856.1 | -
Fumarate reversible transport via symport | Fumarate [extracellular space] + H+ [extracellular space] <-> Fumarate [cytosol] + H+ [cytosol] | several | - | WP_018370177.1 | -
D galactose transport in via proton symport | D-Galactose [extracellular space] + H+ [extracellular space] -> D-Galactose [cytosol] + H+ [cytosol] | several | - | - | -
D-galacturonate transport via proton symport, reversible | D-Galacturonate [extracellular space] + H+ [extracellular space] <-> D-Galacturonate [cytosol] + H+ [cytosol] | several | - | WP_018370053.1 | -
D-glucuronate transport via proton symport, reversible | D-Glucuronate [extracellular space] + H+ [extracellular space] <-> D-Glucuronate [cytosol] + H+ [cytosol] | several | - | WP_018370053.1 | -
L-glutamate transport via ABC system | ATP [cytosol] + H2O [cytosol] + L-Glutamate [extracellular space] -> ADP [cytosol] + L-Glutamate [cytosol] + H+ [cytosol] + Phosphate [cytosol] | several | 3.6.3.21 | WP_018369542.1 and WP_018370225.1 | -
L glutamate transport via proton symport  reversible | L-Glutamate [extracellular space] + H+ [extracellular space] <-> L-Glutamate [cytosol] + H+ [cytosol] | several | - | WP_018370054.1 | -
Na+/glutamate symport | L-Glutamate [extracellular space] + Sodium [extracellular space] -> L-Glutamate [cytosol] + Sodium [cytosol] | several | - | WP_018370054.1 | -
Glycine betaine transport via ABC system | ATP [cytosol] + H2O [cytosol] + Glycine betaine [extracellular space] -> ADP [cytosol] + Glycine betaine [cytosol] + H+ [cytosol] + Phosphate [cytosol] | several | - | (WP_018369632.1 and WP_051069670.1) or (WP_018369677.1 and WP_018369678.1) | -
Glycine betaine transport via proton symport, reversible | Glycine betaine [extracellular space] + H+ [extracellular space] <-> Glycine betaine [cytosol] + H+ [cytosol] | several | - | - | -
Hexadecanoate transport via proton symport | H+ [periplasm] + Hexadecanoate (n-C16:0) [periplasm] -> H+ [cytosol] + Hexadecanoate (n-C16:0) [cytosol] | several | - | - | -
L-histidine transport via ABC system | ATP [cytosol] + H2O [cytosol] + L-Histidine [extracellular space] -> ADP [cytosol] + H+ [cytosol] + L-Histidine [cytosol] + Phosphate [cytosol] | several | 3.6.3.21 | - | -
Ydroxyphenylacetate transport in via proton symporter | H+ [extracellular space] + 4-Hydroxyphenylacetate [extracellular space] <-> H+ [cytosol] + 4-Hydroxyphenylacetate [cytosol] | several | - | - | -
L-isoleucine transport via ABC system | ATP [cytosol] + H2O [cytosol] + L-Isoleucine [extracellular space] -> ADP [cytosol] + H+ [cytosol] + L-Isoleucine [cytosol] + Phosphate [cytosol] | several | - | WP_018369427.1 and WP_018369429.1 and WP_018369430.1 and WP_026216714.1 and WP_026216715.1 | -
L isoleucine reversible transport via proton symport | H+ [extracellular space] + L-Isoleucine [extracellular space] <-> H+ [cytosol] + L-Isoleucine [cytosol] | several | - | WP_018369295.1 | -
Lactose transport via PEP:Pyr PTS | Phosphoenolpyruvate [cytosol] + Lactose [extracellular space] -> Pyruvate [cytosol] + Lactose-6-phosphate [cytosol] | several | - | - | -
L-leucine transport via ABC system | ATP [cytosol] + H2O [cytosol] + L-Leucine [extracellular space] -> ADP [cytosol] + H+ [cytosol] + L-Leucine [cytosol] + Phosphate [cytosol] | several | - | WP_018369427.1 and WP_018369429.1 and WP_018369430.1 and WP_026216714.1 and WP_026216715.1 | -
L leucine reversible transport via proton symport | H+ [extracellular space] + L-Leucine [extracellular space] <-> H+ [cytosol] + L-Leucine [cytosol] | several | - | WP_018369295.1 | -
Malate HNa lactate antiporter | L-Lactate [cytosol] + Sodium [cytosol] + 2 H+ [extracellular space] + L-Malate [extracellular space] -> 2 H+ [cytosol] + L-Malate [cytosol] + L-Lactate [extracellular space] + Sodium [extracellular space] | several | - | - | -
L malate reversible transport via proton symport | H+ [extracellular space] + L-Malate [extracellular space] <-> H+ [cytosol] + L-Malate [cytosol] | several | - | WP_018370177.1 | -
Maltose transport via ABC system | ATP [cytosol] + H2O [cytosol] + Maltose [extracellular space] -> ADP [cytosol] + H+ [cytosol] + Maltose [cytosol] + Phosphate [cytosol] | several | 3.6.3.19 | - | -
L-methionine transport via ABC system | ATP [cytosol] + H2O [cytosol] + L-Methionine [extracellular space] -> ADP [cytosol] + H+ [cytosol] + L-Methionine [cytosol] + Phosphate [cytosol] | several | - | WP_018369292.1 and WP_018369293.1 and WP_018369294.1 | -
Magnesium transport via ABC system | ATP [cytosol] + H2O [cytosol] + Magnesium [extracellular space] -> ADP [cytosol] + H+ [cytosol] + Magnesium [cytosol] + Phosphate [cytosol] | several | 3.6.3.2 | WP_018370540.1 | -
Manganese transport via ABC system | ATP [cytosol] + H2O [cytosol] + Mn2+ [extracellular space] -> ADP [cytosol] + H+ [cytosol] + Mn2+ [cytosol] + Phosphate [cytosol] | several | 3.6.3.35 | WP_018370673.1 and WP_018370674.1 and WP_018370675.1 | -
Nitrate transport in via proton symport | H+ [extracellular space] + Nitrate [extracellular space] -> H+ [cytosol] + Nitrate [cytosol] | several | - | - | -
O-antigen unit (O5) translocase | H+ [periplasm] + Undecaprenyl diphosphate galactose-rhamnose-mannose-abequose-acetyl [cytosol] -> H+ [cytosol] + Undecaprenyl diphosphate galactose-rhamnose-mannose-abequose-acetyl [periplasm] | several | - | - | -
O-antigen unit (O5) translocase | Undecaprenyl diphosphate galactose-rhamnose-mannose-abequose-acetyl [periplasm] -> Undecaprenyl diphosphate galactose-rhamnose-mannose-abequose-acetyl [extracellular space] | several | - | - | -
Octadecanoate transport via proton symport | H+ [periplasm] + Octadecanoate (n-C18:0) [periplasm] -> H+ [cytosol] + Octadecanoate (n-C18:0) [cytosol] | several | - | - | -
Octadecenoate transport via proton symport | H+ [periplasm] + Octadecenoate (n-C18:1) [periplasm] -> H+ [cytosol] + Octadecenoate (n-C18:1) [cytosol] | several | - | - | -
Pdima translocase | Phthiocerol dimycocerosate A (Mtb) [cytosol] -> Phthiocerol dimycocerosate A (Mtb) [extracellular space] | several | - | - | -
L phenylalanine reversible transport via proton symport | H+ [extracellular space] + L-Phenylalanine [extracellular space] <-> H+ [cytosol] + L-Phenylalanine [cytosol] | several | - | - | -
Phosphate transport via ABC system | ATP [cytosol] + H2O [cytosol] + Phosphate [extracellular space] -> ADP [cytosol] + H+ [cytosol] + 2 Phosphate [cytosol] | several | 3.6.3.27 | WP_018370276.1 or (WP_018370276.1 and WP_018370277.1 and WP_018370278.1 and WP_018370279.1) or (WP_018369586.1 and WP_018369587.1 and WP_018369588.1 and WP_018369590.1 and WP_018370276.1) | -
Phosphate transport in/out via three Na+ symporter | 3 Sodium [extracellular space] + Phosphate [extracellular space] -> 3 Sodium [cytosol] + Phosphate [cytosol] | several | - | WP_018369341.1 | -
L-proline transport via ABC system | ATP [cytosol] + H2O [cytosol] + L-Proline [extracellular space] -> ADP [cytosol] + H+ [cytosol] + Phosphate [cytosol] + L-Proline [cytosol] | several | - | (WP_018369632.1 and WP_051069670.1) or (WP_018369677.1 and WP_018369678.1) | -
Riboflavin transport in via proton symport | H+ [extracellular space] + Riboflavin [extracellular space] -> H+ [cytosol] + Riboflavin [cytosol] | several | - | WP_018369931.1 | -
Spermidine transport via ABC system | ATP [cytosol] + H2O [cytosol] + Spermidine [extracellular space] -> ADP [cytosol] + H+ [cytosol] + Phosphate [cytosol] + Spermidine [cytosol] | several | 3.6.3.31 | WP_018369705.1 and WP_018369706.1 and WP_018369707.1 and WP_018369708.1 | -
Sulfur diffusion | Sulfur [extracellular space] <-> Sulfur [cytosol] | several | - | none (spontaneous) | -
Tetradecanoate transport via proton symport | H+ [periplasm] + Tetradecanoate (n-C14:0) [periplasm] -> H+ [cytosol] + Tetradecanoate (n-C14:0) [cytosol] | several | - | - | -
L tyrosine reversible transport via proton symport | H+ [extracellular space] + L-Tyrosine [extracellular space] <-> H+ [cytosol] + L-Tyrosine [cytosol] | several | - | - | -
Uracil transport in via proton symport | H+ [extracellular space] + Uracil [extracellular space] -> H+ [cytosol] + Uracil [cytosol] | several | - | WP_018369747.1 | -
L-valine transport via ABC system | ATP [cytosol] + H2O [cytosol] + L-Valine [extracellular space] -> ADP [cytosol] + H+ [cytosol] + Phosphate [cytosol] + L-Valine [cytosol] | several | - | WP_018369427.1 and WP_018369429.1 and WP_018369430.1 and WP_026216714.1 and WP_026216715.1 | -
L valine reversible transport via proton symport | H+ [extracellular space] + L-Valine [extracellular space] <-> H+ [cytosol] + L-Valine [cytosol] | several | - | WP_018369295.1 | -
Zinc transport via ABC system | ATP [cytosol] + H2O [cytosol] + Zinc [extracellular space] -> ADP [cytosol] + H+ [cytosol] + Phosphate [cytosol] + Zinc [cytosol] | several | 3.6.3.5 | (WP_018370188.1 and WP_018370573.1 and WP_018370574.1) or (WP_018370673.1 and WP_018370674.1 and WP_018370675.1) | -
Cobalt transport via ABC system | ATP [cytosol] + H2O [cytosol] + Co2+ [extracellular space] -> ADP [cytosol] + Co2+ [cytosol] + H+ [cytosol] + Phosphate [cytosol] | several | - | WP_018370456.1 and WP_018370457.1 and WP_018370458.1 | -
Cobalt (Co+2) transport via diffusion (extracellular to cytoplasm) | Co2+ [cytosol] <-> Co2+ [extracellular space] | several | - | - | -
Copper transport via ABC system | ATP [cytosol] + H2O [cytosol] + Cu2+ [extracellular space] -> ADP [cytosol] + Cu2+ [cytosol] + H+ [cytosol] + Phosphate [cytosol] | several | 3.6.3.4 | - | -
Copper export via ATPase | ATP [cytosol] + Cu2+ [cytosol] + H2O [cytosol] -> ADP [cytosol] + H+ [cytosol] + Phosphate [cytosol] + Cu2+ [extracellular space] | several | 3.6.3.4 | WP_018369334.1 | -

Subsystem: Transport